Organism: Aliikangiella marina. Proteins placed by automatic annotation (unreviewed entries).

Other members. Genes: efp (FLL45_16385, A0A545T738)

Pathway: polypeptide chain elongation (protein biosynthesis) in Aliikangiella marina.
